A KEGG organism pathway
Organism: Salinimonas sediminis (Prokaryotes > Bacteria > other Gammaproteobacteria > Salinimonas)
Genes are placed on KEGG's reference pathway by orthology. The organism may not use every step.

Genes:
D0Y50_12735: 16S ribosomal RNA [K01977]
D0Y50_15930: 16S ribosomal RNA [K01977]
D0Y50_16595: 16S ribosomal RNA [K01977]
D0Y50_18580: 16S ribosomal RNA [K01977]
D0Y50_19240: 16S ribosomal RNA [K01977]
D0Y50_12720: 23S ribosomal RNA [K01980]
D0Y50_15915: 23S ribosomal RNA [K01980]
D0Y50_16580: 23S ribosomal RNA [K01980]
D0Y50_18575: 23S ribosomal RNA [K01980]
D0Y50_19235: 23S ribosomal RNA [K01980]
rrf (D0Y50_12715): 5S ribosomal RNA [K01985]
rrf (D0Y50_15910): 5S ribosomal RNA [K01985]
rrf (D0Y50_16575): 5S ribosomal RNA [K01985]
rrf (D0Y50_18570): 5S ribosomal RNA [K01985]
rrf (D0Y50_19230): 5S ribosomal RNA [K01985]
D0Y50_10715: 30S ribosomal protein S1 [K02945]
rpsB (D0Y50_04355): 30S ribosomal protein S2 [K02967]
D0Y50_01395: 30S ribosomal protein S3 [K02982]
D0Y50_16710: 30S ribosomal protein S4 [K02986]
D0Y50_16745: 30S ribosomal protein S5 [K02988]
D0Y50_17765: 30S ribosomal protein S6 [K02990]
D0Y50_17400: 30S ribosomal protein S7 [K02992]
D0Y50_16760: 30S ribosomal protein S8 [K02994]
D0Y50_03170: 30S ribosomal protein S9 [K02996]
D0Y50_01360: 30S ribosomal protein S10 [K02946]
D0Y50_16715: 30S ribosomal protein S11 [K02948]
D0Y50_17405: 30S ribosomal protein S12 [K02950]
D0Y50_16720: 30S ribosomal protein S13 [K02952]
D0Y50_16765: 30S ribosomal protein S14 [K02954]
D0Y50_11400: 30S ribosomal protein S15 [K02956]
D0Y50_05755: 30S ribosomal protein S16 [K02959]
rpsQ (D0Y50_01410): 30S ribosomal protein S17 [K02961]
rpsR (D0Y50_17760): 30S ribosomal protein S18 [K02963]
D0Y50_01385: 30S ribosomal protein S19 [K02965]
D0Y50_13250: 30S ribosomal protein S20 [K02968]
D0Y50_02860: 30S ribosomal protein S21 [K02970]
D0Y50_17430: 50S ribosomal protein L1 [K02863]
D0Y50_01380: 50S ribosomal protein L2 [K02886]
D0Y50_01365: 50S ribosomal protein L3 [K02906]
D0Y50_01370: 50S ribosomal protein L4 [K02926]
D0Y50_16770: 50S ribosomal protein L5 [K02931]
D0Y50_16755: 50S ribosomal protein L6 [K02933]
D0Y50_17755: 50S ribosomal protein L9 [K02939]
D0Y50_17425: 50S ribosomal protein L10 [K02864]
rplK (D0Y50_17435): 50S ribosomal protein L11 [K02867]
D0Y50_17420: 50S ribosomal protein L7/L12 [K02935]
D0Y50_03165: 50S ribosomal protein L13 [K02871]
D0Y50_16780: 50S ribosomal protein L14 [K02874]
D0Y50_16735: 50S ribosomal protein L15 [K02876]
D0Y50_01400: 50S ribosomal protein L16 [K02878]
rplQ (D0Y50_16700): 50S ribosomal protein L17 [K02879]
D0Y50_16750: 50S ribosomal protein L18 [K02881]
D0Y50_05770: 50S ribosomal protein L19 [K02884]
D0Y50_07385: 50S ribosomal protein L20 [K02887]
rplU (D0Y50_02325): 50S ribosomal protein L21 [K02888]
D0Y50_01390: 50S ribosomal protein L22 [K02890]
D0Y50_01375: 50S ribosomal protein L23 [K02892]
D0Y50_16775: 50S ribosomal protein L24 [K02895]
D0Y50_06895: 50S ribosomal protein L25/general stress protein Ctc [K02897]
D0Y50_02330: 50S ribosomal protein L27 [K02899]
D0Y50_19135: 50S ribosomal protein L28 [K02902]
D0Y50_01405: 50S ribosomal protein L29 [K02904]
D0Y50_16740: 50S ribosomal protein L30 [K02907]
rpmE (D0Y50_17200): 50S ribosomal protein L31 [K02909]
D0Y50_07925: 50S ribosomal protein L32 [K02911]
rpmG (D0Y50_19130): 50S ribosomal protein L33 [K02913]
D0Y50_00010: 50S ribosomal protein L34 [K02914]
D0Y50_07380: 50S ribosomal protein L35 [K02916]
D0Y50_16725: 50S ribosomal protein L36 [K02919]

This pathway is Ribosome - Salinimonas sediminis.
KEGG pathway salm03010
Class: Genetic Information Processing > Translation
